Autophagy - animal - Mercenaria mercenaria (northern quahog)
KEGG pathway mmer04140
Organism: Mercenaria mercenaria (northern quahog) (Eukaryotes > Animals > other Protostomes > Mollusks)
The steps and any description are KEGG's general ones. This genome's genes are matched to them by orthology.
Class: Cellular Processes > Transport and catabolism

## Interactions and regulation (reference wiring, genes placed by orthology)
Key: -> activation, -| inhibition, => induced expression, =| repressed expression, --- binding, -+- dissociation, ..> indirect effect, -/- lost interaction, ... state change.
123562273 [PIK3R1_2_3] -> Phosphatidylinositol-3,4,5-trisphosphate (phosphorylation)
Phosphatidylinositol-3,4,5-trisphosphate -> 123563462 [PDPK1]
123563462 [PDPK1] -> 123535692 [AKT] (phosphorylation)
123535692 [AKT] -| the complex of 123561976 [TSC2] + 123547602 [TSC1] (phosphorylation)
the complex of 123561976 [TSC2] + 123547602 [TSC1] -| 123561721 [RHEB]
123561721 [RHEB] -> the complex of 123564379 [RAPTOR] + 123546527 [DEPTOR] + 123529605 [MTOR]
the complex of 123564379 [RAPTOR] + 123546527 [DEPTOR] + 123529605 [MTOR] -> 123561187 [IGBP1]; 123533945 [RPS6KB]
the complex of 123564379 [RAPTOR] + 123546527 [DEPTOR] + 123529605 [MTOR] -| 123534555 [ULK2]; 123556944 [ATG13] (phosphorylation)
123561187 [IGBP1] -> 123563233 [PPP2C]
123563233 [PPP2C] -| 123534555 [ULK2] (dephosphorylation)
123534555 [ULK2] -> 123529687 [ATG2]; 123525566 [RB1CC1]; 123556944 [ATG13]; 123538342 [BECN]; 123551012 [AMBRA1]; 123551904 [SMCR8] (phosphorylation)
123534555 [ULK2] -> 123534870 [ATG14L]
123534555 [ULK2] --- 123557619 [ATG101]
123556944 [ATG13] -> 123532473 [ATG9]; 123534870 [ATG14L]; 123534757 [VMP1]
123556944 [ATG13] --- 123525566 [RB1CC1]; 123557619 [ATG101]
123525566 [RB1CC1] -> 123553947 [ATG16L1]
123534757 [VMP1] -> 123538342 [BECN]
123538342 [BECN] -> 128556184 [NRBF2]; 128558998 [PIK3C3]
128556184 [NRBF2] -> 128558998 [PIK3C3]
128558998 [PIK3C3] -> 1-Phosphatidyl-D-myo-inositol (phosphorylation)
123534870 [ATG14L] -> 128556184 [NRBF2]
123534870 [ATG14L] --- 123538342 [BECN]
123529687 [ATG2] --- 123564099 [WIPI1_2]
123564099 [WIPI1_2] -> 123553947 [ATG16L1]
123551012 [AMBRA1] -> 123538342 [BECN] (phosphorylation)
123551012 [AMBRA1] -> 123563068 [TRAF6]
123563068 [TRAF6] -> 123534555 [ULK2] (ubiquitination)
123562037 [PTEN] -| Phosphatidylinositol-3,4,5-trisphosphate (dephosphorylation)
123536629 [KRAS]/123551443 [RRAS2] -> 123563462 [PDPK1] (indirect effect)
123523160 [MAP2K1] -> 123533872 [ERK] (phosphorylation)
123533872 [ERK] -> the complex of 123561976 [TSC2] + 123547602 [TSC1] (phosphorylation)
123546527 [DEPTOR] -| 123529605 [MTOR]
123528633 [TBK1] -> 123551904 [SMCR8] (phosphorylation)
the complex of 123524411 [C9ORF72] + 123522935 [WDR41] + 123551904 [SMCR8] -> 123535303 [RAB8A]/123542759 [RAB8A]/123551286 [RAB39B]
123535303 [RAB8A]/123542759 [RAB8A]/123551286 [RAB39B] --- GDP
123535303 [RAB8A]/123542759 [RAB8A]/123551286 [RAB39B] --- GTP
123535303 [RAB8A]/123542759 [RAB8A]/123551286 [RAB39B] -> 123556581 [SQSTM1]/123556582 [SQSTM1]
123533646 [RAB1A] group (123533646 [RAB1A], 123533652 [RAB1A], 123534810 [RAB1A], 123541884 [RAB1A], 123543113 [RAB1A], 123543116 [RAB1A], 123557489 [RAB1A]) -> 123524411 [C9ORF72]
123524411 [C9ORF72] --- 123534555 [ULK2]; 123556944 [ATG13]; 123525566 [RB1CC1]
123527848 [HIF1A] -> 123546258 [BNIP3] (indirect effect)
123546258 [BNIP3] -| 123561721 [RHEB]; 123530735 [BCL2]
123530735 [BCL2] -| 123538342 [BECN]
123528775 [PRKCD] -> 123564407 [JNK]
123564407 [JNK] -| 123530735 [BCL2] (phosphorylation)
the complex of 123531975 [RRAGA_B] + 123540529 [RRAGC_D] -> the complex of 123564379 [RAPTOR] + 123546527 [DEPTOR] + 123529605 [MTOR]
123524524 [STK11] -> 123524031 [PRKAA] (phosphorylation)
123524031 [PRKAA] -> the complex of 123561976 [TSC2] + 123547602 [TSC1] (phosphorylation)
123524031 [PRKAA] -| 123564379 [RAPTOR] (phosphorylation)
123564379 [RAPTOR] --- 123529605 [MTOR]
123534578 [CAMKK2] -> 123524031 [PRKAA] (phosphorylation)
123551706 [MAP3K7] -> 123524031 [PRKAA] (phosphorylation)
123525237 [PKA] -| 123524031 [PRKAA]; 123534555 [ULK2]; 123556944 [ATG13]; 123528316 [GABARAP]/123548535 [GABARAP]/123540745 [MAP1LC] (phosphorylation)
128547932 [ITPR1] -| 123538342 [BECN]
123549365 [TP53INP2] -> 123534757 [VMP1]; 123528316 [GABARAP]/123548535 [GABARAP]/123540745 [MAP1LC]
123538339 [STX17] -> 123534870 [ATG14L]
123556452 [SUPT20H]/123558108 [SUPT20H] -> 123532473 [ATG9]
123549118 [SH3GLB1] -> 123553750 [UVRAG]; 123532473 [ATG9]
123553750 [UVRAG] -| 123534870 [ATG14L] (indirect effect)
123553750 [UVRAG] -> 123553965 [RUBCN]; 123538342 [BECN]
123553965 [RUBCN] -| 128558998 [PIK3C3] (indirect effect)
123564632 [ERN1] -> 123564407 [JNK] (indirect effect)
123546001 [EIF2AK3] -> 123524928 [EIF2S1] (phosphorylation)
123543719 [EIF2AK4] -> 123524928 [EIF2S1] (phosphorylation)
123522929 [DAPK] -> 123538342 [BECN] (phosphorylation)
123556335 [HMGB1] -> 123538342 [BECN]
123527907 [PIK3R4] -> 128558998 [PIK3C3]
123533952 [MTMR3_4] -| 1-Phosphatidyl-1D-myo-inositol 3-phosphate (dephosphorylation)
1-Phosphatidyl-1D-myo-inositol 3-phosphate -> 123564099 [WIPI1_2]; 123526853 [ZFYVE1]
123530068 [MTMR14] -| 1-Phosphatidyl-1D-myo-inositol 3-phosphate (dephosphorylation)
123529011 [ATG7] -> 123549555 [ATG12]; 123528316 [GABARAP]/123548535 [GABARAP]/123540745 [MAP1LC]
123549555 [ATG12] --- 123552033 [ATG5]
123536914 [ATG10L] -> 123549555 [ATG12]
123553947 [ATG16L1] --- the complex of 123552033 [ATG5] + 123549555 [ATG12]
123556703 [RAB33B] -> 123553947 [ATG16L1]
the complex of 123549555 [ATG12] + 123552033 [ATG5] + 123553947 [ATG16L1] -> 123528316 [GABARAP]/123548535 [GABARAP]/123540745 [MAP1LC] (indirect effect)
123524438 [ATG4] -> 123528316 [GABARAP]/123548535 [GABARAP]/123540745 [MAP1LC]
Phosphatidylethanolamine --- 123528316 [GABARAP]/123548535 [GABARAP]/123540745 [MAP1LC]
123528316 [GABARAP]/123548535 [GABARAP]/123540745 [MAP1LC] --- 123556581 [SQSTM1] group (123556581 [SQSTM1], 123556582 [SQSTM1], 123538538 [NBR1], 123561525 [CALCOCO2], 123561667 [TAX1BP1], 123562298 [WDFY3])
123556581 [SQSTM1] group --- 123561485 [RP-L40e] group (123561485 [RP-L40e], 123533816 [RP-S27Ae], 123529053 [UBB_C], 123537525 [UBB_C], 123557025 [UBB_C])
123538339 [STX17] --- 128547197 [SNAP29]
123547386 [YKT6] --- 128547197 [SNAP29]
123528316 [GABARAP]/123548535 [GABARAP]/123540745 [MAP1LC] --- 123528430 [EPG5]; 123527417 [PLEKHM1]; 123566489 [VPS11] group (123566489 [VPS11], 123561571 [VPS16], 128550240 [VPS18], 123533752 [VPS33A], 123543240 [VPS39], 123531217 [VPS41]); 123527444 [BIRC6]; 123539451 [GORASP]
123528430 [EPG5] --- 123530325 [RAB7A]
123539451 [GORASP] --- 123553938 [LAMP1_2] group (123553938 [LAMP1_2], 123554934 [LAMP1_2], 123555152 [LAMP1_2], 123556647 [LAMP1_2])
123566489 [VPS11] group --- 123530325 [RAB7A]
123527417 [PLEKHM1] --- 123530325 [RAB7A]

## Genes
128558998: phosphatidylinositol 3-kinase [K00914; EC 2.7.1.137]
123562037: phosphatidylinositol-3,4,5-trisphosphate 3-phosphatase and dual-specificity protein phosphatase PTEN [K01110; EC 3.1.3.16, 3.1.3.48, 3.1.3.67]
123540194: cathepsin B-like isoform X2 [K01363; EC 3.4.22.1]
123541845: procathepsin L-like [K01365; EC 3.4.22.15]
123542259: procathepsin L-like [K01365; EC 3.4.22.15]
123542312: cathepsin L-like [K01365; EC 3.4.22.15]
123542545: cathepsin L-like [K01365; EC 3.4.22.15]
123542641: procathepsin L-like [K01365; EC 3.4.22.15]
123542652: procathepsin L-like [K01365; EC 3.4.22.15]
123542666: procathepsin L-like [K01365; EC 3.4.22.15]
123542787: procathepsin L-like [K01365; EC 3.4.22.15]
123542922: procathepsin L-like [K01365; EC 3.4.22.15]
123549310: procathepsin L-like [K01365; EC 3.4.22.15]
123549311: cathepsin 8-like [K01365; EC 3.4.22.15]
123549530: procathepsin L-like [K01365; EC 3.4.22.15]
123552268: procathepsin L-like [K01365; EC 3.4.22.15]
123552269: procathepsin L-like [K01365; EC 3.4.22.15]
123556894: cystein proteinase inhibitor protein salarin-like [K01365; EC 3.4.22.15]
123537379: lysosomal aspartic protease-like isoform X1 [K01379; EC 3.4.23.5]
123530735: apoptosis regulator Bcl-2 [K02161]
123562273: phosphatidylinositol 3-kinase regulatory subunit gamma-like [K02649]
123561485: ubiquitin-60S ribosomal protein L40 [K02927]
123533816: ubiquitin-40S ribosomal protein S27a [K02977]
123563068: uncharacterized protein LOC123563068 isoform X1 [K03175; EC 2.3.2.27]
123524928: translation initiation factor 2 subunit 1 [K03237]
123525237: cAMP-dependent protein kinase catalytic subunit alpha isoform X1 [K04345; EC 2.7.11.11]
123523160: mitogen-activated protein kinase kinase 1 [K04368; EC 2.7.12.2]
123533872: mitogen-activated protein kinase 1-like [K04371; EC 2.7.11.24]
123563233: serine/threonine-protein phosphatase 2A catalytic subunit beta isoform [K04382; EC 3.1.3.16]
123551706: mitogen-activated protein kinase kinase kinase 7 [K04427; EC 2.7.11.25]
123564407: mitogen-activated protein kinase 8/9/10 (c-Jun N-terminal kinase) [K04440; EC 2.7.11.24]
123535692: RAC serine/threonine-protein kinase [K04456; EC 2.7.11.1]
123533945: ribosomal protein S6 kinase beta [K04688; EC 2.7.11.1]
128547932: inositol 1,4,5-triphosphate receptor type 1 [K04958]
123528633: serine/threonine-protein kinase TBK1-like isoform X1 [K05410; EC 2.7.11.10]
123528775: novel protein kinase C delta type [K06068; EC 2.7.11.13]
123563462: 3-phosphoinositide dependent protein kinase-1 [K06276; EC 2.7.11.1]
123553938: lysosome-associated membrane glycoprotein 1-like [K06528]
123554934: lysosome-associated membrane glycoprotein 1-like [K06528]
123555152: uncharacterized protein LOC123555152 isoform X1 [K06528]
123556647: uncharacterized protein LOC123556647 [K06528]
123524031: 5'-AMP-activated protein kinase, catalytic alpha subunit [K07198; EC 2.7.11.31]
123529605: serine/threonine-protein kinase mTOR [K07203; EC 2.7.11.1]
123564379: regulatory associated protein of mTOR [K07204]
123547602: tuberous sclerosis 1 [K07206]
123561976: tuberous sclerosis 2 [K07207]
123561721: Ras homolog enriched in brain [K07208]
123524524: serine/threonine-protein kinase 11 [K07298; EC 2.7.11.1]
123534578: calcium/calmodulin-dependent protein kinase kinase 2 [K07359; EC 2.7.11.17]
123536629: GTPase KRas [K07827]
123551443: ras-related protein R-Ras2-like [K07830]
123533646: ras-related protein Rab-1A [K07874]
123533652: uncharacterized protein LOC123533652 [K07874]
123534810: uncharacterized protein LOC123534810 isoform X2 [K07874]
123541884: uncharacterized protein LOC123541884 [K07874]
123543113: uncharacterized protein LOC123543113 isoform X3 [K07874]
123543116: uncharacterized protein LOC123543116 [K07874]
123557489: uncharacterized protein LOC123557489 [K07874]
123530325: ras-related protein Rab-7a [K07897; EC 3.6.5.2]
123535303: ras-related protein Rab-8-like [K07901]
123542759: ras-related protein Rab-8A-like isoform X1 [K07901]
123556703: putative Ras-related protein Rab-33 [K07920]
123551286: Ras-related protein Rab-39B [K07925]
123527848: hypoxia-inducible factor 1 alpha [K08268]
123534555: serine/threonine-protein kinase ULK2 [K08269; EC 2.7.11.1]
123556944: autophagy-related protein 13 [K08331]
123527907: phosphoinositide-3-kinase, regulatory subunit 4 [K08333; EC 2.7.11.1]
123538342: beclin [K08334]
123549555: ubiquitin-like protein ATG12 [K08336]
123529011: ubiquitin-like modifier-activating enzyme ATG7 [K08337]
123552033: autophagy-related protein 5 [K08339]
123528316: gamma-aminobutyric acid receptor-associated protein [K08341]
123548535: gamma-aminobutyric acid receptor-associated protein-like 2 [K08341]
123524438: cysteine protease atg4da-like [K08342; EC 3.4.22.-]
123538339: syntaxin 17 [K08491]
128547197: synaptosomal-associated protein 29 [K08509]
123547386: synaptobrevin homolog YKT6 [K08516]
123529053: polyubiquitin-C [K08770]
123537525: uncharacterized protein LOC123537525 isoform X1 [K08770]
123557025: polyubiquitin-C isoform X1 [K08770]
123522929: death-associated protein kinase [K08803; EC 2.7.11.1]
123564632: serine/threonine-protein kinase/endoribonuclease IRE1 [K08852; EC 2.7.11.1, 3.1.26.-]
123546001: eukaryotic translation initiation factor 2-alpha kinase 3 [K08860; EC 2.7.11.1]
123540745: microtubule-associated protein 1 light chain [K10435]
123527444: baculoviral IAP repeat-containing protein 6-like isoform X1 [K10586; EC 2.3.2.23]
123556335: high mobility group protein B2-like [K10802]
123549118: endophilin-B1 [K11248]
123556581: sequestosome-1-like [K14381]
123556582: sequestosome-1-like [K14381]
123546258: BCL2/adenovirus E1B 19 kDa protein-interacting protein 3-like isoform X1 [K15464]
123531975: Ras-related GTP-binding protein A/B [K16185]
123540529: Ras-related GTP-binding protein C/D [K16186]
123543719: eukaryotic translation initiation factor 2-alpha kinase 4 [K16196; EC 2.7.11.1]
123525566: RB1-inducible coiled-coil protein 1 [K17589]
123526853: zinc finger FYVE domain-containing protein 1 [K17603]
123561187: immunoglobulin-binding protein 1 [K17606]
123536914: ubiquitin-like-conjugating enzyme ATG10 [K17888]
123534870: beclin 1-associated autophagy-related key regulator [K17889]
123553947: autophagy-related protein 16-1-like [K17890]
123529687: autophagy-related protein 2 [K17906]
123532473: autophagy-related protein 9 [K17907]
123564099: autophagy-related protein 18 [K17908]
123551012: activating molecule in BECN1-regulated autophagy protein 1 [K17985]
123538538: next to BRCA1 gene 1 protein [K17987]
123533952: myotubularin-related protein 3/4 [K18082; EC 3.1.3.48, 3.1.3.64, 3.1.3.95]
123530068: myotubularin-related protein 14 [K18086; EC 3.1.3.64, 3.1.3.95]
123553965: run domain Beclin-1 interacting and cysteine-rich containing protein [K19330]
123557619: autophagy-related protein 101 [K19730]
123566489: vacuolar protein sorting-associated protein 11 [K20179]
123561571: vacuolar protein sorting-associated protein 16 [K20180]
128550240: vacuolar protein sorting-associated protein 18 [K20181]
123533752: vacuolar protein sorting-associated protein 33A [K20182]
123543240: Vam6/Vps39-like protein vacuolar protein sorting-associated protein 39 [K20183]
123531217: vacuolar protein sorting-associated protein 41 [K20184]
123546527: DEP domain-containing mTOR-interacting protein [K20402]
123556452: transcription factor SPT20 homolog [K21245]
123558108: E1A-binding protein p400-like [K21245]
128556184: nuclear receptor-binding factor 2 [K21246]
123549365: tumor protein p53-inducible nuclear protein 2 [K21247]
123534757: vacuole membrane protein 1 [K21248]
123553750: UV radiation resistance-associated gene protein [K21249]
123561667: Tax1-binding protein 1 [K21347]
123561525: calcium-binding and coiled-coil domain-containing protein 2 [K21348]
123562298: WD repeat and FYVE domain-containing protein 3 [K22262]
123527417: pleckstrin homology domain-containing family M member 1 [K23282]
123524411: guanine nucleotide exchange protein C9orf72 [K23609]
123522935: WD repeat-containing protein 41 [K23610]
123551904: guanine nucleotide exchange protein SMCR8 [K23611]
123528430: ectopic P granules protein 5 [K23883]
123539451: Golgi reassembly-stacking protein [K26797]
